Cell cycle organisation > organelle division > plastid division > FtsZ ring placement > MinD-interacting factor (MCD1)
Erigeron canadensis, MapMan bin assignment (PLAZA 5.0)

Identifier: 13.6.1.2.2
Parent bin: Cell cycle organisation > organelle division > plastid division > FtsZ ring placement

Genes assigned to this bin (1):
- ECA238G0561
